MapMan bin: Multi-process regulation > TOR (Target Of Rapamycin) signalling > TOR kinase substrates
Species: Chenopodium quinoa
Database: MapMan bin assignment (PLAZA 5.0)
Identifier: 27.10.2
Parent bin: Multi-process regulation > TOR (Target Of Rapamycin) signalling
Child terms with annotated genes: Multi-process regulation > TOR (Target Of Rapamycin) signalling > TOR kinase substrates > TOR-dependent ribosomal protein S6 kinase (S6K) (5); Multi-process regulation > TOR (Target Of Rapamycin) signalling > TOR kinase substrates > S6K-dependent protein translation regulator (MRF) (4)

Multi-process regulation > TOR (Target Of Rapamycin) signalling > TOR kinase substrates > TOR-dependent ribosomal protein S6 kinase (S6K) (5):
LOC110700485, LOC110717742, LOC110704433, LOC110726558, LOC110690729

Multi-process regulation > TOR (Target Of Rapamycin) signalling > TOR kinase substrates > S6K-dependent protein translation regulator (MRF) (4):
LOC110687878 AUR62026607 LOC110726833 AUR62034927
